MapMan bin: RNA biosynthesis > organellar gene expression machinery > DNA-binding transcriptional regulation > regulatory factor *(mTERF12)
Species: Solanum tuberosum
Database: MapMan bin assignment (Mercator4 v7, UniTato)
Identifier: 14.7.3.4
Parent bin: RNA biosynthesis > organellar gene expression machinery > DNA-binding transcriptional regulation

Genes assigned to this bin (1):
- Soltu.DM.11G009780
